Pathway: Tyrosine metabolism - Helianthus annuus (common sunflower)
KEGG pathway han00350
Organism: Helianthus annuus (common sunflower) (Eukaryotes > Plants > Eudicots > Daisy family)
The steps and any description are KEGG's general ones. This genome's genes are matched to them by orthology.
Class: Metabolism > Amino acid metabolism

## Tyrosine degradation, tyrosine => homogentisate (module M00044, complete in this genome)
1) L-Tyrosine <=> 3-(4-Hydroxyphenyl)pyruvate. L-Tyrosine + 2-Oxoglutarate <=> 3-(4-Hydroxyphenyl)pyruvate + L-Glutamate (R00734, EC 2.6.1.1, 2.6.1.5, 2.6.1.9). Catalysed by aspartate aminotransferase, chloroplastic: 110898604, 110923256; tyrosine aminotransferase: 110885705, 110897482, 110922226, 110925732; histidinol-phosphate aminotransferase: 110865981, 110908062, 110945056; aspartate aminotransferase, cytoplasmic: 110873794, 110893793; aspartate aminotransferase, mitochondrial: 110882526, 110921076; bifunctional aspartate aminotransferase and glutamate/aspartate-prephenate aminotransferase: 110878774, 110911986.
2) 3-(4-Hydroxyphenyl)pyruvate => Homogentisate. 3-(4-Hydroxyphenyl)pyruvate + Oxygen <=> Homogentisate + CO2 (R02521, EC 1.13.11.27). Catalysed by 4-hydroxyphenylpyruvate dioxygenase: 110904207, 110926910.
3) Homogentisate => 4-Maleylacetoacetate. Homogentisate + Oxygen <=> 4-Maleylacetoacetate (R02519, EC 1.13.11.5). Catalysed by homogentisate 1,2-dioxygenase: 110929287.
4) 4-Maleylacetoacetate <=> 4-Fumarylacetoacetate (R03181, EC 5.2.1.2). Catalysed by maleylacetoacetate isomerase: 110896063, 110898742, 110909344, 110909345, 110918776, 110918780, 110920210, 110922435, 110923320, 110924881.
5) 4-Fumarylacetoacetate => Acetoacetate + Fumarate. Acetoacetate + Fumarate <=> 4-Fumarylacetoacetate + H2O (R01364, EC 3.7.1.2). Catalysed by fumarylacetoacetase: 110884238.

## Further reactions
* 3,4-Dihydroxy-L-phenylalanine => Dopamine. 3,4-Dihydroxy-L-phenylalanine <=> Dopamine + CO2 (R02080, EC 4.1.1.28). Catalysed by aromatic-L-amino-acid/L-tryptophan decarboxylase: 110877880, 110883291, 110898120.
* L-Tyrosine => 3,4-Dihydroxy-L-phenylalanine. Oxygen + 2 L-Tyrosine <=> 2 3,4-Dihydroxy-L-phenylalanine (R00031, EC 1.10.3.1). Catalysed by polyphenol oxidase: 110878549, 110886042, 110889777, 110889779, 110889780, 110890445, 110890448, 110890449, 110890452, 110912646, 110920507.
* 3,4-Dihydroxy-L-phenylalanine => Dopaquinone. Oxygen + 2 3,4-Dihydroxy-L-phenylalanine <=> 2 Dopaquinone + 2 H2O (R00045, EC 1.10.3.1). Catalysed by polyphenol oxidase: 110878549, 110886042, 110889777, 110889779, 110889780, 110890445, 110890448, 110890449, 110890452, 110912646, 110920507.
* L-Tyrosine => Tyramine. L-Tyrosine <=> Tyramine + CO2 (R00736, EC 4.1.1.28). Catalysed by aromatic-L-amino-acid/L-tryptophan decarboxylase: 110877880, 110883291, 110898120.
* Tyramine => 4-Hydroxyphenylacetaldehyde. Tyramine + H2O + Oxygen <=> 4-Hydroxyphenylacetaldehyde + Ammonia + Hydrogen peroxide (R02382, EC 1.4.3.21). Catalysed by primary-amine oxidase: 110891141, 110899648, 110899649, 110899651, 110918248, 110921520, 110940697.
* 3-Fumarylpyruvate => Pyruvate + Fumarate. 3-Fumarylpyruvate + H2O <=> Fumarate + Pyruvate (R01085, EC 3.7.1.5). Catalysed by acylpyruvate hydrolase: 110865077.
* L-Tyrosine => Dopaquinone. 3,4-Dihydroxy-L-phenylalanine + L-Tyrosine + Oxygen <=> Dopaquinone + 3,4-Dihydroxy-L-phenylalanine + H2O (R02078, EC 1.10.3.1). Catalysed by polyphenol oxidase: 110878549, 110886042, 110889777, 110889779, 110889780, 110890445, 110890448, 110890449, 110890452, 110912646, 110920507.
* 3-(4-Hydroxyphenyl)pyruvate <=> 2-Hydroxy-3-(4-hydroxyphenyl)propenoate (R03342, EC 5.3.2.1). Catalysed by phenylpyruvate tautomerase: 110877608, 110886173, 110916340.
* Dopamine => 3,4-Dihydroxyphenylacetaldehyde. Dopamine + H2O + Oxygen <=> 3,4-Dihydroxyphenylacetaldehyde + Ammonia + Hydrogen peroxide (R04300, EC 1.4.3.21). Catalysed by primary-amine oxidase: 110891141, 110899648, 110899649, 110899651, 110918248, 110921520, 110940697.
* 3,4-Dihydroxyphenylethyleneglycol <=> 3,4-Dihydroxymandelaldehyde. 3,4-Dihydroxyphenylethyleneglycol + NAD+ <=> 3,4-Dihydroxymandelaldehyde + NADH + H+ (R04880, EC 1.1.1.1). Catalysed by alcohol dehydrogenase: 110868833, 110895726, 110895841; S-(hydroxymethyl)glutathione dehydrogenase / alcohol dehydrogenase: 110864986, 110872229, 110872231, 110872232, 110872239, 110872244, 110875800, 110875806, 110878932, 110908307, 110936487, 118479467; alcohol dehydrogenase class-P: 110873019, 110887872, 110890775, 110912009, 110942209, 110942210, 110942211, 110942212, 110942213, 110942214, 110942215.

## Compounds on the reference map, across all species
Pyruvate; Succinate; L-Tyrosine; Fumarate; Phenol; Acetoacetate; Succinate semialdehyde; 3,4-Dihydroxy-L-phenylalanine; Tyramine; Hydroquinone; Homogentisate; L-Noradrenaline; 2,5-Dihydroxybenzoate; 4-Hydroxyphenylacetate; L-Adrenaline; 4-Coumarate; Dopaquinone; 4-Maleylacetoacetate; 3,5-Diiodo-L-tyrosine; 4-Fumarylacetoacetate; 3,4-Dihydroxyphenylacetate; 3-(4-Hydroxyphenyl)pyruvate; Maleic acid; L-Dopachrome; Thyroxine; Rosmarinate; Maleylpyruvate; N-Methyltyramine; Triiodothyronine; 3-Fumarylpyruvate; 3-Iodo-L-tyrosine; 2-Oxohept-3-enedioate; 4-Chlorophenylacetate; Dopamine; 4-Hydroxyphenylacetaldehyde; (R)-3-(4-Hydroxyphenyl)lactate; 3,4-Dihydroxyphenylacetaldehyde; 3-(3,4-Dihydroxyphenyl)pyruvate; 5-Carboxy-2-oxohept-3-enedioate; 5,6-Dihydroxyindole-2-carboxylate; 5-Carboxymethyl-2-hydroxymuconate; 3-Amino-3-(4-hydroxyphenyl)propanoate; 2-Hydroxy-5-carboxymethylmuconate semialdehyde; 4-(L-Alanin-3-yl)-2-hydroxy-cis,cis-muconate 6-semialdehyde; 5-(L-Alanin-3-yl)-2-hydroxy-cis,cis-muconate 6-semialdehyde; 4-Hydroxyphenylacetyl-CoA; 2-Hydroxy-3-(4-hydroxyphenyl)propenoate; 3,4-Dihydroxyphenylethyleneglycol; 3,4-Dihydroxymandelaldehyde; 5,6-Dihydroxyindole; Indole-5,6-quinone; 3,4-Dihydroxymandelate; 3-Methoxy-4-hydroxyphenylacetaldehyde; Homovanillate; 3-Methoxy-4-hydroxyphenylglycolaldehyde; 3-Methoxy-4-hydroxymandelate; Gentisate aldehyde; 3-Methoxytyramine; L-Metanephrine; L-Normetanephrine; 3-Hydroxyphenylacetate; 3-Methoxy-4-hydroxyphenylethyleneglycol; 4-Hydroxyphenylacetylglutamic acid; p-Hydroxyphenylacetylglycine; 2-Hydroxyhepta-2,4-dienedioate; 2-Carboxy-2,3-dihydro-5,6-dihydroxyindole; 4-Hydroxyphenylethanol; Salidroside; Stizolobate; Stizolobinate; Hordenine; 2,4-Dihydroxyhept-2-enedioate; 3,4-Dihydroxyphenylpropanoate; Cysteinyldopa; Phaeomelanin; Eumelanin; 5,6-Indolequinone-2-carboxylic acid; (R)-3-(3,4-Dihydroxyphenyl)lactate; Atromentin

## Modules complete in this genome
* Tyrosine degradation, tyrosine => homogentisate (M00044)

## Related pathways
* Citrate cycle (TCA cycle); Phenylalanine metabolism; Phenylalanine, tyrosine and tryptophan biosynthesis; Pyruvate metabolism; Butanoate metabolism; Phenylpropanoid biosynthesis; Isoquinoline alkaloid biosynthesis
